Porphyrin metabolism - Orrella marina
KEGG pathway boz00860
Organism: Orrella marina (Prokaryotes > Bacteria > Betaproteobacteria > Orrella)
Genes are placed on KEGG's reference pathway by orthology. The organism may not use every step.
Class: Metabolism > Metabolism of cofactors and vitamins

Porphyrins are a group of chemical compounds with the backbone ring structure consisting of four linked pyrrole units. Metal complexes of porphyrins, as well as those of corrinoids with the one-carbon shorter ring structure, play important biological roles. They include iron-containing heme, magnesium-containing chlorophyll, nickel-containing coenzyme F430 and cobalt-containing cobamide (such as vitamin B12 coenzyme) as shown in this map.

## Heme biosynthesis, plants and bacteria, glutamate => heme (module M00121, complete in this genome)
Step 1: L-Glutamate => L-Glutamyl-tRNA(Glu). tRNA(Glu) + L-Glutamate + ATP <=> L-Glutamyl-tRNA(Glu) + Diphosphate + AMP (R05578, EC 6.1.1.17). Catalysed by glutamyl-tRNA synthetase: DBV39_17125.
Step 2: L-Glutamyl-tRNA(Glu) => (S)-4-Amino-5-oxopentanoate. L-Glutamyl-tRNA(Glu) + NADPH + H+ <=> (S)-4-Amino-5-oxopentanoate + tRNA(Glu) + NADP+ (R04109, EC 1.2.1.70). Catalysed by glutamyl-tRNA reductase: DBV39_16340.
Step 3: (S)-4-Amino-5-oxopentanoate => 5-Aminolevulinate. 5-Aminolevulinate <=> (S)-4-Amino-5-oxopentanoate (R02272, EC 5.4.3.8). Catalysed by glutamate-1-semialdehyde 2,1-aminomutase: DBV39_04565, hemL (DBV39_16980).
Step 4: 5-Aminolevulinate => Porphobilinogen. 2 5-Aminolevulinate <=> Porphobilinogen + 2 H2O (R00036, EC 4.2.1.24). Catalysed by porphobilinogen synthase: DBV39_14005.
Step 5: Porphobilinogen => Hydroxymethylbilane. 4 Porphobilinogen + H2O <=> Hydroxymethylbilane + 4 Ammonia (R00084, EC 2.5.1.61). Catalysed by hydroxymethylbilane synthase: DBV39_03160.
Step 6: Hydroxymethylbilane => Uroporphyrinogen III. Hydroxymethylbilane <=> Uroporphyrinogen III + H2O (R03165, EC 4.2.1.75). Catalysed by uroporphyrinogen-III synthase: DBV39_03165.
Step 7: Uroporphyrinogen III => Coproporphyrinogen III. Uroporphyrinogen III <=> Coproporphyrinogen III + 4 CO2 (R03197, EC 4.1.1.37). Catalysed by uroporphyrinogen decarboxylase: DBV39_16455.
Step 8: Coproporphyrinogen III => Protoporphyrinogen IX. Coproporphyrinogen III + Oxygen <=> Protoporphyrinogen IX + 2 CO2 + 2 H2O (R03220, EC 1.3.3.3). Catalysed by coproporphyrinogen III oxidase: DBV39_01815. Alternatively: Coproporphyrinogen III + 2 S-Adenosyl-L-methionine <=> Protoporphyrinogen IX + 2 CO2 + 2 L-Methionine + 2 5'-Deoxyadenosine (R06895, EC 1.3.98.3). Catalysed by oxygen-independent coproporphyrinogen III oxidase: hemN (DBV39_10655).
Step 9: Protoporphyrinogen IX => Protoporphyrin. Protoporphyrinogen IX + 3 Acceptor <=> Protoporphyrin + 3 Reduced acceptor (R12605, EC 1.3.99.-). Catalysed by protoporphyrinogen IX oxidase: DBV39_08545.
Step 10: Protoporphyrin => Heme. Protoporphyrin + Fe2+ <=> Heme + 2 H+ (R00310, EC 4.98.1.1). Catalysed by protoporphyrin/coproporphyrin ferrochelatase: DBV39_11125.

## Further reactions
* Uroporphyrinogen III => Precorrin 2. 2 S-Adenosyl-L-methionine + Uroporphyrinogen III <=> 2 S-Adenosyl-L-homocysteine + Precorrin 2 (R03194, EC 2.1.1.107). Catalysed by uroporphyrin-III C-methyltransferase: DBV39_03170.
* Sirohydrochlorin => Cobalt-sirohydrochlorin. Sirohydrochlorin + Cobalt ion <=> Cobalt-sirohydrochlorin + 2 H+ (R05807, EC 4.99.1.3). Catalysed by sirohydrochlorin cobaltochelatase: DBV39_14795.
* Cob(II)yrinate a,c diamide => Adenosyl cobyrinate a,c diamide. 2 ATP + 2 Cob(II)yrinate a,c diamide + [Reduced NADPH---hemoprotein reductase] <=> 2 Triphosphate + 2 Adenosyl cobyrinate a,c diamide + [Oxidized NADPH---hemoprotein reductase] (R12184, EC 2.5.1.17). Catalysed by cob(I)alamin adenosyltransferase: DBV39_13625.
* Coproporphyrin III => Fe-coproporphyrin III. Fe-coproporphyrin III + 2 H+ <=> Coproporphyrin III + Fe2+ (R11329, EC 4.99.1.9). Catalysed by protoporphyrin/coproporphyrin ferrochelatase: DBV39_11125.
* Cob(I)yrinate a,c diamide => Adenosyl cobyrinate a,c diamide. Cob(I)yrinate a,c diamide + ATP <=> Adenosyl cobyrinate a,c diamide + Triphosphate (R05220, EC 2.5.1.17). Catalysed by cob(I)alamin adenosyltransferase: DBV39_13625.
* Uroporphyrinogen I => Coproporphyrinogen I. Uroporphyrinogen I <=> Coproporphyrinogen I + 4 CO2 (R04972, EC 4.1.1.37). Catalysed by uroporphyrinogen decarboxylase: DBV39_16455.
* Fe2+ => Fe3+. Oxygen + 4 Fe2+ + 4 H+ <=> 4 Fe3+ + 2 H2O (R00078, EC 1.16.3.1). Catalysed by bacterioferritin: bfr (DBV39_11450).
* Heme => Heme O. Heme + H2O + trans,trans-Farnesyl diphosphate <=> Heme O + Diphosphate (R07411, EC 2.5.1.141). Catalysed by heme o synthase: DBV39_15590.
* Heme O => Heme A. Heme O + H2O + 2 Acceptor <=> Heme A + 2 Reduced acceptor (R07412, EC 1.17.99.9). Catalysed by heme a synthase: DBV39_15585.
* Cob(I)alamin => Cobamide coenzyme. ATP + Cob(I)alamin <=> Triphosphate + Cobamide coenzyme (R01492, EC 2.5.1.17). Catalysed by cob(I)alamin adenosyltransferase: DBV39_13625.
* Cobinamide => Adenosyl cobinamide. ATP + Cobinamide <=> Triphosphate + Adenosyl cobinamide (R07268, EC 2.5.1.17). Catalysed by cob(I)alamin adenosyltransferase: DBV39_13625.

## Modules complete in this genome
* Heme biosynthesis, plants and bacteria, glutamate => heme (M00121)
